Pathway: Fatty acid degradation - Candidatus Fluviicola riflensis
KEGG pathway flu00071
Organism: Candidatus Fluviicola riflensis (Prokaryotes > Bacteria > Bacteroidota > Fluviicola)
Projected from a reference pathway through KEGG orthologs, so not all of it need apply to this organism.
Class: Metabolism > Lipid metabolism

## Reactions
- (S)-3-Hydroxyhexadecanoyl-CoA <=> 3-Oxopalmitoyl-CoA. (S)-3-Hydroxyhexadecanoyl-CoA + NAD+ <=> 3-Oxopalmitoyl-CoA + NADH + H+ (R04737, EC 1.1.1.35). Catalysed by 3-hydroxyacyl-CoA dehydrogenase: CHH17_03085.
- 3-Oxopalmitoyl-CoA <=> Tetradecanoyl-CoA + Acetyl-CoA. Tetradecanoyl-CoA + Acetyl-CoA <=> CoA + 3-Oxopalmitoyl-CoA (R03991, EC 2.3.1.16). Catalysed by acetyl-CoA acyltransferase: CHH17_03080.
- (S)-3-Hydroxytetradecanoyl-CoA <=> 3-Oxotetradecanoyl-CoA. (S)-3-Hydroxytetradecanoyl-CoA + NAD+ <=> 3-Oxotetradecanoyl-CoA + NADH (R04739, EC 1.1.1.35). Catalysed by 3-hydroxyacyl-CoA dehydrogenase: CHH17_03085.
- 3-Oxotetradecanoyl-CoA <=> Lauroyl-CoA + Acetyl-CoA. Lauroyl-CoA + Acetyl-CoA <=> CoA + 3-Oxotetradecanoyl-CoA (R03858, EC 2.3.1.16). Catalysed by acetyl-CoA acyltransferase: CHH17_03080.
- (S)-3-Hydroxydodecanoyl-CoA <=> 3-Oxododecanoyl-CoA. (S)-3-Hydroxydodecanoyl-CoA + NAD+ <=> 3-Oxododecanoyl-CoA + NADH + H+ (R04741, EC 1.1.1.35). Catalysed by 3-hydroxyacyl-CoA dehydrogenase: CHH17_03085.
- 3-Oxododecanoyl-CoA <=> Decanoyl-CoA + Acetyl-CoA. Decanoyl-CoA + Acetyl-CoA <=> CoA + 3-Oxododecanoyl-CoA (R04742, EC 2.3.1.16). Catalysed by acetyl-CoA acyltransferase: CHH17_03080.
- (S)-Hydroxydecanoyl-CoA <=> 3-Oxodecanoyl-CoA. (S)-Hydroxydecanoyl-CoA + NAD+ <=> 3-Oxodecanoyl-CoA + NADH + H+ (R04743, EC 1.1.1.35). Catalysed by 3-hydroxyacyl-CoA dehydrogenase: CHH17_03085.
- 3-Oxodecanoyl-CoA <=> Octanoyl-CoA + Acetyl-CoA. Octanoyl-CoA + Acetyl-CoA <=> CoA + 3-Oxodecanoyl-CoA (R03778, EC 2.3.1.16). Catalysed by acetyl-CoA acyltransferase: CHH17_03080.
- (S)-3-Hydroxyoctanoyl-CoA <=> 3-Oxooctanoyl-CoA. (S)-3-Hydroxyoctanoyl-CoA + NAD+ <=> 3-Oxooctanoyl-CoA + NADH + H+ (R04745, EC 1.1.1.35). Catalysed by 3-hydroxyacyl-CoA dehydrogenase: CHH17_03085.
- 3-Oxooctanoyl-CoA <=> Hexanoyl-CoA + Acetyl-CoA. Hexanoyl-CoA + Acetyl-CoA <=> CoA + 3-Oxooctanoyl-CoA (R04747, EC 2.3.1.16). Catalysed by acetyl-CoA acyltransferase: CHH17_03080.
- (S)-Hydroxyhexanoyl-CoA <=> 3-Oxohexanoyl-CoA. (S)-Hydroxyhexanoyl-CoA + NAD+ <=> 3-Oxohexanoyl-CoA + NADH + H+ (R04748, EC 1.1.1.35). Catalysed by 3-hydroxyacyl-CoA dehydrogenase: CHH17_03085.
- 3-Oxohexanoyl-CoA <=> Butanoyl-CoA + Acetyl-CoA. Acetyl-CoA + Butanoyl-CoA <=> CoA + 3-Oxohexanoyl-CoA (R01177, EC 2.3.1.16, 2.3.1.9). Catalysed by acetyl-CoA C-acetyltransferase: CHH17_07525; acetyl-CoA acyltransferase: CHH17_03080.
- (S)-3-Hydroxybutanoyl-CoA <=> Acetoacetyl-CoA. (S)-3-Hydroxybutanoyl-CoA + NAD+ <=> Acetoacetyl-CoA + NADH + H+ (R01975, EC 1.1.1.35). Catalysed by 3-hydroxyacyl-CoA dehydrogenase: CHH17_03085.
- Acetoacetyl-CoA <=> Acetyl-CoA. 2 Acetyl-CoA <=> CoA + Acetoacetyl-CoA (R00238, EC 2.3.1.16, 2.3.1.9). Catalysed by acetyl-CoA C-acetyltransferase: CHH17_07525; acetyl-CoA acyltransferase: CHH17_03080.
- Hexadecanoic acid <=> Palmitoyl-CoA. ATP + Hexadecanoic acid + CoA <=> AMP + Palmitoyl-CoA + Diphosphate (R01280, EC 6.2.1.3). Catalysed by long-chain-fatty-acid---CoA ligase: CHH17_13665, CHH17_17720.
- Glutaryl-CoA => Crotonoyl-CoA. Glutaryl-CoA + FAD <=> FADH2 + Crotonoyl-CoA + CO2 (R02487, EC 1.3.8.6). Catalysed by glutaryl-CoA dehydrogenase: CHH17_18185.
- Aldehyde <=> Fatty acid. Aldehyde + NAD+ + H2O <=> Fatty acid + NADH + H+ (R00631, EC 1.2.1.3). Catalysed by aldehyde dehydrogenase (NAD+): CHH17_00720.

## Modules complete in this genome
- beta-Oxidation, acyl-CoA synthesis (M00086)
